Taurine biosynthesis in Mandrillus leucophaeus

Class: Organosulfur biosynthesis. Proteins placed by automatic annotation (unreviewed entries).

Sub-pathway: hypotaurine from L-cysteine
Step 1 of 2: cysteine dioxygenase (EC 1.13.11.20). Genes: ENSMLEG00000043482.1 (A0A2K6AFM0)
  L-cysteine + O2 = 3-sulfino-L-alanine + H(+) [RHEA:20441]
